Butanoate metabolism in Gemmiger formicilis ATCC 27749
Subsystem of AGORA2 Gemmiger formicilis ATCC 27749, a genome-scale metabolic model of Gemmiger formicilis ATCC 27749, version 2.01. It holds 7 reactions and 4 genes.
Reactions are grouped by the subsystem they have in other AGORA2 strains.

reaction | equation | compartment | EC | gene rule | PMID
ACOAD1i: acyl-CoA dehydrogenase (butanoyl-CoA) | crotonoyl-CoA(4-) + H+ + NADH → Butanoyl-CoA + NAD+ | cytoplasm | - | B5D32_RS00875 | -
BTCOADH: Conversion of crotonoyl-CoA to butyryl-CoA by Bcd-Etf complex | crotonoyl-CoA(4-) + Oxidized ferredoxin + 2 H+ + 2 NADH ⇌ Butanoyl-CoA + Reduced ferredoxin + 2 NAD+ | cytoplasm | - | - | -
PBUTT: Phosphate butyryltransferase (EC 2.3.1.19) | Butanoyl-CoA + phosphate ⇌ Butanoyl phosphate + CoA | cytoplasm | 2.3.1.19 | B5D32_RS00900 | -
BUTKr: Butyrate kinase, reversible | ATP + Butyrate ⇌ ADP + Butanoyl phosphate | cytoplasm | 2.7.2.7 | B5D32_RS00905 | -
FDNADOX_H: Ferredoxin:NAD oxidoreductase, generating a proton motive force | Reduced ferredoxin [cytoplasm] + NAD+ [cytoplasm] ⇌ Oxidized ferredoxin [cytoplasm] + H+ [extracellular] + NADH [cytoplasm] | several | 1.18.1.3 | - | -
PHPB2i: acetoacetyl-CoA reductase reversible | Acetoacetyl-CoA + H+ + NADPH → (S)-3-hydroxybutanoyl-CoA(4-) + NADP+ | cytoplasm | - | B5D32_RS00880 | -
3HBCOAE: (S)-3-Hydroxybutanoyl-coa[c] 3-epimerase | (S)-3-hydroxybutanoyl-CoA(4-) ⇌ (R)-3-hydroxybutanoyl-CoA(4-) | cytoplasm | 5.1.2.3 | - | -

Genes: B5D32_RS00875, B5D32_RS00905, B5D32_RS00900, B5D32_RS00880